A KEGG organism pathway
Organism: Acinetobacter chenhuanii (Prokaryotes > Bacteria > other Gammaproteobacteria > Acinetobacter)
Genes are placed on KEGG's reference pathway by orthology. The organism may not use every step.
Only part of this genome's gene assignments is listed here.

[Reactions]
  Pyruvate + Thiamin diphosphate => 2-(alpha-Hydroxyethyl)thiamine diphosphate. Pyruvate + Thiamin diphosphate <=> 2-(alpha-Hydroxyethyl)thiamine diphosphate + CO2 (R00014, EC 1.2.4.1). Catalysed by pyruvate dehydrogenase E1 component: aceE (ABLB96_01845).
  2-(alpha-Hydroxyethyl)thiamine diphosphate + Enzyme N6-(lipoyl)lysine <=> [Dihydrolipoyllysine-residue acetyltransferase] S-acetyldihydrolipoyllysine + Thiamin diphosphate (R03270, EC 1.2.4.1). Catalysed by pyruvate dehydrogenase E1 component: aceE.
  Phosphoenolpyruvate => Oxaloacetate. Orthophosphate + Oxaloacetate <=> H2O + Phosphoenolpyruvate + CO2 (R00345, EC 4.1.1.31). Catalysed by phosphoenolpyruvate carboxylase: ppc (ABLB96_02470).
  Acetyl-CoA <=> Acetyl phosphate. Acetyl-CoA + Orthophosphate <=> CoA + Acetyl phosphate (R00230, EC 2.3.1.8). Catalysed by phosphate acetyltransferase: pta (ABLB96_05135).
  Acetyl-CoA => Malonyl-CoA. ATP + Acetyl-CoA + HCO3- <=> ADP + Orthophosphate + Malonyl-CoA (R00742, EC 6.4.1.2). Catalysed by acetyl-CoA carboxylase, biotin carboxylase subunit: accC (ABLB96_09905); acetyl-CoA carboxylase carboxyl transferase subunit beta: accD (ABLB96_17960); acetyl-CoA carboxylase biotin carboxyl carrier protein: accB (ABLB96_09910).
  Acetyl-CoA => alpha-Isopropylmalate. alpha-Isopropylmalate + CoA <=> Acetyl-CoA + 3-Methyl-2-oxobutanoic acid + H2O (R01213, EC 2.3.3.13). Catalysed by 2-isopropylmalate synthase: leuA (ABLB96_05090).
  Pyruvate <=> (R)-Lactate. (R)-Lactate + Quinone <=> Pyruvate + Hydroquinone (R11591, EC 1.1.5.12). Catalysed by D-lactate dehydrogenase (quinone): dld (ABLB96_03090).
  (R)-Lactate <=> Pyruvate. (R)-Lactate + NAD+ <=> Pyruvate + NADH + H+ (R00704, EC 1.1.1.28). Catalysed by D-lactate dehydrogenase (quinone): dld.
  (S)-Malate <=> Fumarate. (S)-Malate <=> Fumarate + H2O (R01082, EC 4.2.1.2). Catalysed by fumarate hydratase, class II: fumC (ABLB96_10030).
  (S)-Lactate => Pyruvate. (S)-Lactate + 2 Ferricytochrome c <=> Pyruvate + 2 Ferrocytochrome c + 2 H+ (R00196, EC 1.1.2.3). Catalysed by L-lactate dehydrogenase (cytochrome): lldD (ABLB96_03085).
  (R)-S-Lactoylglutathione <=> Methylglyoxal. (R)-S-Lactoylglutathione <=> Glutathione + Methylglyoxal (R02530, EC 4.4.1.5). Catalysed by lactoylglutathione lyase: gloA (ABLB96_15560).

Name of this pathway: Pyruvate metabolism - Acinetobacter chenhuanii
KEGG pathway achu00620
Class: Metabolism > Carbohydrate metabolism

[Modules complete in this genome]
  Phosphate acetyltransferase-acetate kinase pathway, acetyl-CoA => acetate (M00579)
